Propanoate degradation in Hydrogenibacillus schlegelii

Class: Organic acid metabolism. Proteins placed by automatic annotation (unreviewed entries).

Member: methylisocitrate lyase (EC 4.1.3.30). Genes: SA87_10455 (A0A179IRP7)
  (2S,3R)-3-hydroxybutane-1,2,3-tricarboxylate = pyruvate + succinate [RHEA:16809]
